Organism: Brassica rapa
Source: MapMan bin assignment (PLAZA 5.0)

Genes assigned to this bin (9):
BraA01t02390Z, BraA06t24167Z, BraA06t26444Z, BraA06t26445Z, BraA06t26447Z, BraA06t26449Z, BraA06t26451Z, BraA09t36296Z, BraA09t41646Z

MapMan bin: Carbohydrate metabolism > oxidative pentose phosphate pathway > oxidative phase > 6-phosphogluconolactonase
Identifier: 3.9.1.2
Parent bin: Carbohydrate metabolism > oxidative pentose phosphate pathway > oxidative phase
